Path2Models BMID000000140919: Butirosin and neomycin biosynthesis
Organism: Xenopus laevis
1 reaction and 3 genes.
The model assigns no subsystems; reactions are grouped by the KEGG pathway of their KEGG reaction, so a group may be only a fragment of its pathway. Arrows are two-way because the pipeline did not curate directions.

1. ATP:D-glucose 6-phosphotransferase (MNXR2720_i), EC 2.7.1.1, 2.7.1.2
   H(+) + beta-D-glucose 6-phosphate(2-) + ADP ⇌ ATP + D-glucopyranose  (intracellular)
   Genes: hk3.L or hk1.L or gck.L
   KEGG R00299